NAD metabolism in Lactobacillus mali KCTC 3596 DSM 20444
Subsystem of AGORA2 Lactobacillus mali KCTC 3596 DSM 20444, a genome-scale metabolic model of Lactobacillus mali KCTC 3596 DSM 20444, version 2.01. It holds 10 reactions and 7 genes.
Reactions are grouped by the subsystem they have in other AGORA2 strains.

1. NAD Kinase (NADK), EC 2.7.1.23
   ATP + NAD+ -> ADP + H+ + NADP+  (cytoplasm)
   Genes: FD00_RS00200

2. NAD kinase (dTTP) (NADK2), EC 2.7.1.23
   dTTP + NAD+ -> dTDP + H+ + NADP+  (cytoplasm)
   Genes: FD00_RS00200

3. nicotinamide-nucleotide adenylyltransferase (NMNAT), EC 2.7.7.1, 2.7.7.18
   ATP + H+ + NMN -> NAD+ + Diphosphate  (cytoplasm)

4. Purine-Nucleoside Phosphorylase (PNP), EC 2.4.2.-, 2.4.2.1
   phosphate + N-Ribosylnicotinamide <-> H+ + Nicotinamide + alpha-D-Ribose 1-phosphate  (cytoplasm)
   Genes: FD00_RS08080

5. nicotinamidase (NNAM), EC 3.5.1.19
   H2O + Nicotinamide -> Nicotinate + Ammonium  (cytoplasm)
   Genes: FD00_RS06885

6. NAPRTase (NAPRT), EC 2.4.2.11
   H+ + Nicotinate + 5-Phospho-alpha-D-ribose 1-diphosphate -> Nicotinate D-ribonucleotide + Diphosphate  (cytoplasm)
   Genes: FD00_RS10225 or FD00_RS07040

7. Nicotinate-Nucleotide Adenylyltransferase (NNATr), EC 2.7.7.1, 2.7.7.18
   ATP + H+ + Nicotinate D-ribonucleotide -> Deamino-NAD+ + Diphosphate  (cytoplasm)
   Genes: FD00_RS04040

8. NAD synthase (nh3) (NADS1), EC 6.3.1.5, 6.3.5.1
   ATP + Deamino-NAD+ + Ammonium -> AMP + H+ + NAD+ + Diphosphate  (cytoplasm)
   Genes: FD00_RS10230

9. Nicotinate-nucleotide dimethylbenzimidazole phosphoribosyltransferase (NNDMBRT), EC 2.4.2.21
   5,6-Dimethylbenzimidazole + Nicotinate D-ribonucleotide -> N1-(5-Phospho-alpha-D-ribosyl)-5,6-dimethylbenzimidazole + H+ + Nicotinate  (cytoplasm)

10. nucleotide phosphatase (NP1_r), EC 2.4.2.1
   H+ + Nicotinate + alpha-D-Ribose 1-phosphate <-> Nicotinate D-ribonucleoside + phosphate  (cytoplasm)
   Genes: FD00_RS08080

Genes: FD00_RS00200, FD00_RS10230, FD00_RS10225, FD00_RS07040, FD00_RS06885, FD00_RS04040, FD00_RS08080